Tyrosine metabolism - Cyanobacterium sp. HL-69
KEGG pathway cyl00350
Organism: Cyanobacterium sp. HL-69 (Prokaryotes > Bacteria > Cyanobacteriota > Cyanobacterium)
The steps and any description are KEGG's general ones. This genome's genes are matched to them by orthology.
Class: Metabolism > Amino acid metabolism

## Reactions
* L-Tyrosine <=> 3-(4-Hydroxyphenyl)pyruvate. L-Tyrosine + 2-Oxoglutarate <=> 3-(4-Hydroxyphenyl)pyruvate + L-Glutamate (R00734, EC 2.6.1.1, 2.6.1.9). Catalysed by aspartate aminotransferase: aspB (AA637_06515); histidinol-phosphate aminotransferase: hisC (AA637_04535).
* 3-(4-Hydroxyphenyl)pyruvate <=> 2-Hydroxy-3-(4-hydroxyphenyl)propenoate (R03342, EC 5.3.2.1). Catalysed by phenylpyruvate tautomerase: AA637_09210.
* Succinate semialdehyde => Succinate. Succinate semialdehyde + NAD+ + H2O <=> Succinate + NADH + H+ (R00713, EC 1.2.1.16). Catalysed by succinate-semialdehyde dehydrogenase / glutarate-semialdehyde dehydrogenase: gabD (AA637_07635).
* Succinate semialdehyde => Succinate. Succinate semialdehyde + NADP+ + H2O <=> Succinate + NADPH + H+ (R00714, EC 1.2.1.16, 1.2.1.79). Catalysed by succinate-semialdehyde dehydrogenase / glutarate-semialdehyde dehydrogenase: gabD.
* 3,4-Dihydroxyphenylethyleneglycol <=> 3,4-Dihydroxymandelaldehyde. 3,4-Dihydroxyphenylethyleneglycol + NAD+ <=> 3,4-Dihydroxymandelaldehyde + NADH + H+ (R04880, EC 1.1.1.1). Catalysed by S-(hydroxymethyl)glutathione dehydrogenase / alcohol dehydrogenase: frmA (AA637_09520); acetaldehyde dehydrogenase / alcohol dehydrogenase: adhE (AA637_04855).
